trans, trans-farnesyl diphosphate biosynthesis

Organism: Setaria italica
Source: SetariaCyc table of 20230103 (computationally predicted pathway/genome database)

Reaction steps:
1. prenyl diphosphate <=> 3-methylbut-3-en-1-yl diphosphate (EC 5.3.3.2; IPPISOM-RXN)
   enzyme: isopentenyl-diphosphate Δ-isomerase, encoded by Seita.1G348400, Seita.3G241900, Seita.2G343900, Seita.2G344000
2. prenyl diphosphate + 3-methylbut-3-en-1-yl diphosphate => geranyl diphosphate + diphosphate (EC 2.5.1.1; GPPSYN-RXN)
   enzyme: geranyl diphosphate synthase, encoded by Seita.6G035100, Seita.6G035400, Seita.6G034800, Seita.2G368100
3. geranyl diphosphate + 3-methylbut-3-en-1-yl diphosphate => (2E,6E)-farnesyl diphosphate + diphosphate (EC 2.5.1.10; FPPSYN-RXN)
   enzyme: farnesyl diphosphate synthase, encoded by Seita.5G286400, Seita.7G187900, Seita.7G303800, Seita.3G022700, Seita.3G161600, Seita.2G368100
   follows step 1

Genes (13): Seita.1G348400, Seita.3G241900, Seita.2G343900, Seita.2G344000, Seita.6G035100, Seita.6G035400, Seita.6G034800, Seita.2G368100, Seita.5G286400, Seita.7G187900, Seita.7G303800, Seita.3G022700, Seita.3G161600

Identifier: PWY-5123
Synonyms: FPP biosynthesis
Pathway class: All-Trans-Farnesyl-PP-Biosynthesis
Part of: superpathway of geranylgeranyl diphosphate biosynthesis II (via MEP); superpathway of geranylgeranyldiphosphate biosynthesis I (via mevalonate)
Linked pathways: prenyl diphosphate -> methylerythritol phosphate pathway I
Evidence in the reference record: experimental

Summary (from the reference record of this pathway):
General Information: Farnesyl pyrophosphate (FPP) is a crucial compound involved in the biosynthesis of a variety of terpenoids including sesquiterpenoids and sterols. Moreover, FPP is also used in posttranslational modifications of proteins (farnesylation) which is believed to act as a membrane attachment device. The biosynthesis of FPP is largely thought to occur in the cytosol where sesquiterpenoids and sterols are produced. This cytosolic FPP is synthesized from the condensation of DMAPP (dimethylallyl pyrophosphate) and two molecules of IPP (isopentenyl pyrophosphate) originating from the mevalonate pathway I [PMID 16179482, 11289612]. However, FPP is also found in other plant organelles (plastids and mitochondria [PMID 14630967, 16179482]) where IPP and DMAPP may also originate from the methylerythritol phosphate pathway I instead of the mevalonate pathway. The synthesis of FPP is the result of two head-to-tail condensation reactions: first GPP (geranyl pyrophosphate) is formed from the condensation of DMAPP and IPP; another IPP molecule is then added to form FPP.
